One subsystem of EMBL GEMs Macrococcus canis KM45013, a genome-scale metabolic model of Macrococcus canis KM45013: 10 reactions and 9 genes.
The model file names no subsystems; reactions are grouped by the subsystem or pathway that their identifiers have in BiGG, VMH, KEGG or MetaCyc, so a group may be only a fragment of its pathway.

1. Alanyl aminopeptidase (cys-gly), EC 3.4.13.18
   Cys-Gly + H2O => L-Cysteine + Glycine  (cytosol)
   Genes: MCCS_RS06560 or MCCS_RS07730

2. Cysteine synthase  Thiosulfate, EC 2.5.1.47, 2.5.1.49, 4.2.99.8
   O-Acetyl-L-serine + Reduced thioredoxin + Thiosulfate <=> Acetate + L-Cysteine + H+ + Sulfite + Oxidized thioredoxin  (cytosol)
   Genes: cysK

3. Cysteine desulfurase
   L-Cysteine => L-Alanine + Sulfur  (cytosol)
   Genes: MCCS_RS07730

4. 3',5'-bisphosphate nucleotidase, EC 3.1.3.7
   H2O + Adenosine 3',5'-bisphosphate => AMP + Phosphate  (cytosol)

5. Sulfate adenyltransferase, EC 2.7.7.4
   ATP + GTP + H2O + Sulfate => Adenosine 5'-phosphosulfate + GDP + Phosphate + Diphosphate  (cytosol)
   Genes: tuf

6. Adenylyl-sulfate kinase, EC 2.7.1.25
   Adenosine 5'-phosphosulfate + ATP => ADP + H+ + 3'-Phosphoadenylyl sulfate  (cytosol)
   Genes: MCCS_RS04310

7. Serine O-acetyltransferase, EC 2.3.1.30
   Acetyl-CoA + L-Serine <=> O-Acetyl-L-serine + CoA  (cytosol)
   Genes: MCCS_RS03975 or WP_086043527.1

8. Cysteine synthase, EC 2.5.1.65
   O-Acetyl-L-serine + Hydrogen sulfide => Acetate + L-Cysteine + H+  (cytosol)
   Genes: MCCS_RS00680 or WP_086043411.1 or cysK

9. Cysteine synthase, EC 2.5.1.47, 2.5.1.65
   O-Acetyl-L-serine + Hydrogen sulfide => Acetate + L-Cysteine  (cytosol)
   Genes: cysK

10. O-acetyl-L-serine sulfhydrylase, EC 2.5.1.47
   O-Acetyl-L-serine + Thiosulfate => Acetate + S-Sulfo-L-cysteine  (cytosol)
   Genes: cysK

Subsystem: Cysteine Metabolism